Predicted complex AKR1A1-AKR1B1
Organism: Homo sapiens
Complex Portal accession: CPX-15305

Components:
AKR1A1 (Aldo-keto reductase family 1 member A1, UniProt P14550)
AKR1B1 (Aldo-keto reductase family 1 member B1, UniProt P15121)

hu.MAP: huMAP3_07003.1
Evidence: machine learning method evidence used in automatic assertion (ECO:0008004)